Pathway: Glycosphingolipid biosynthesis - globo and isoglobo series - Carassius gibelio (silver crucian carp)
KEGG pathway cgib00603
Organism: Carassius gibelio (silver crucian carp) (Eukaryotes > Animals > Fishes > Cypriniformes)
Derived from the reference map by orthology, which does not show that the pathway is active here.
Class: Metabolism > Glycan biosynthesis and metabolism

Reactions:
  iGb4-Cer => (Gal)2 (GalNAc)2 (Glc)1 (Cer)1. UDP-N-acetyl-D-galactosamine + iGb4-Cer <=> UDP + G02977 (R11322, EC 2.4.1.88). Catalysed by globoside alpha-N-acetylgalactosaminyltransferase: 127964073, 127964074, 127957515, 127957517, 127957518, 127988020, 127988021, 128018117, 128018118, 128018438, 128011636, 128011673.
  Globotriaosylceramide => Lactosylceramide. H2O + Globotriaosylceramide <=> D-Galactose + Lactosylceramide (R05961, EC 3.2.1.22). Catalysed by alpha-galactosidase: gla (127971961), 128027729.
  Globoside => Globotriaosylceramide. H2O + Globoside <=> N-Acetyl-D-galactosamine + Globotriaosylceramide (R05963, EC 3.2.1.52). Catalysed by hexosaminidase: 127957931, 127947500, 128013728, 128005939.
  (Gal)4 (GalNAc)1 (Glc)1 (GlcNAc)1 (Cer)1 => (Gal)4 (GalNAc)1 (Glc)1 (GlcNAc)1 (LFuc)1 (Cer)1. GDP-L-fucose + G00103 <=> GDP + G00104 (R05904, EC 2.4.1.152). Catalysed by 4-galactosyl-N-acetylglucosaminide 3-alpha-L-fucosyltransferase: 127933587, fut9a (127975993).
  Galactosylgloboside => Monosialylgalactosylgloboside. CMP-N-acetylneuraminate + Galactosylgloboside <=> CMP + Monosialylgalactosylgloboside (R05967, EC 2.4.3.2). Catalysed by beta-galactoside alpha-2,3-sialyltransferase (sialyltransferase 4A): 127957433; beta-galactoside alpha-2,3-sialyltransferase (sialyltransferase 4B): 127934635, 127977328.
  Monosialylgalactosylgloboside => V3(NeuAc)2-Gb5Cer. Monosialylgalactosylgloboside + CMP-N-acetylneuraminate <=> V3(NeuAc)2-Gb5Cer + CMP (R13175, EC 2.4.3.8). Catalysed by alpha-N-acetylneuraminate alpha-2,8-sialyltransferase (sialyltransferase 8A): 127972491, st8sia1 (127956856).
  Globoside => Forssman antigen. UDP-N-acetyl-D-galactosamine + Globoside <=> UDP + Forssman antigen (R05965, EC 2.4.1.88). Catalysed by globoside alpha-N-acetylgalactosaminyltransferase: 127964073, 127964074, 127957515, 127957517, 127957518, 127988020, 127988021, 128018117, 128018118, 128018438, 128011636, 128011673.
  Forssman antigen => Globoside. H2O + Forssman antigen <=> N-Acetyl-D-galactosamine + Globoside (R05966, EC 3.2.1.49). Catalysed by alpha-N-acetylgalactosaminidase: 127979701, 127956248, 128028905.

Compounds on the reference map, across all species:
Lactosylceramide; Globotriaosylceramide; Globoside; Forssman antigen; IV3GalNAcb-Gb4Cer; Galactosylgloboside; Monosialylgalactosylgloboside; Globo-H; V3(NeuAc)2-Gb5Cer; (Gal)3 (GalNAc)1 (Glc)1 (Neu5Ac)2 (Cer)1; (Gal)3 (GalNAc)1 (Glc)1 (GlcNAc)1 (Cer)1; (Gal)4 (GalNAc)1 (Glc)1 (GlcNAc)1 (Cer)1; (Gal)4 (GalNAc)1 (Glc)1 (GlcNAc)1 (LFuc)1 (Cer)1; GalGb3Cer; (Gal)4 (Glc)1 (Cer)1; (Gal)5 (Glc)1 (Cer)1; Disialosylglobopentaosylceramide; iGb4-Cer; iGb3-Cer; Globo-A; (Gal)2 (GalNAc)2 (Glc)1 (Cer)1; IV4-alpha-Gal-Gb4Cer; NORint; NOR2 antigen; Globo-B

Related pathways:
  Sphingolipid metabolism
